Streptomycin biosynthesis in Eikenella glucosivorans
Subsystem of 2766967.3 (emmamglass/ProbioticsAndWomensHealth), a genome-scale metabolic model of Eikenella glucosivorans. It holds 6 reactions and 7 genes.
The model file names no subsystems; reactions are grouped by the subsystem or pathway that their identifiers have in BiGG, VMH, KEGG or MetaCyc, so a group may be only a fragment of its pathway.
Identifiers like ecor:SAMEA4412678_0349 are KEGG genes, often of other species, which seem to stand in for this genome's matching genes.

1. Myo-Inositol-1(Or 4)-Monophosphatase (rxn28001_c), EC 3.1.3.25
   Inositol 3-phosphate + H2O -> Phosphate + L-Inositol  (cytosol)
   Genes: ecor:SAMEA4412678_0349 or ecor:SAMEA4412678_0769

2. Dttp:Alpha-D-Glucose-1-Phosphate Thymidylyltransferase (rxn33715_c), EC 2.7.7.24
   Glucose-1-phosphate + TTP <-> PPi + dTDPglucose  (cytosol)
   Genes: eex:EZJ17_02540

3. Dtdp-Glucose 4,6-Dehydratase (rxn33182_c), EC 4.2.1.46
   dTDPglucose -> dTDP-4-oxo-6-deoxy-D-glucose + H2O  (cytosol)
   Genes: eex:EZJ17_02550

4. dTDP-4-dehydro-6-deoxy-D-glucose 3,5-epimerase (rxn02000_c), EC 5.1.3.13
   dTDP-4-oxo-6-deoxy-D-glucose <-> dTDP-4-oxo-L-rhamnose  (cytosol)
   Genes: ecor:SAMEA4412678_1627

5. Dtdp-4-Dehydrorhamnose Reductase (rxn32259_c), EC 1.1.1.133
   dTDP-4-oxo-L-rhamnose + NADPH + H+ <-> dTDP-rhamnose + NADP  (cytosol)
   Genes: ecor:SAMEA4412678_0557

6. Hexokinase (rxn34232_c), EC 2.7.1.1, 2.7.1.2
   D-Glucose + ATP <-> ADP + H+ + D-glucose-6-phosphate  (cytosol)
   Genes: nwe:SAMEA3174300_0209

Genes: ecor:SAMEA4412678_0557, ecor:SAMEA4412678_0349, ecor:SAMEA4412678_0769, eex:EZJ17_02540, nwe:SAMEA3174300_0209, eex:EZJ17_02550, ecor:SAMEA4412678_1627